Organism: Oryza sativa japonica Nipponbare
Source: RiceCyc 3.0 (computationally predicted pathway/genome database)

Steps:
1. hypoxanthine + deoxyribose-1-phosphate => deoxyinosine + phosphate (EC 2.4.2.1)
   no enzyme is linked to this step in the database
   follows step 8
2. ammonia + deoxyinosine => H2O + deoxyadenosine (EC 3.5.4.4)
   enzyme: adenosine deaminase, encoded by LOC_Os07g46630.1 (LOC_OS07G46630.1), LOC_Os05g28180.1 (LOC_OS05G28180.1)
3. deoxyadenosine + phosphate => adenine + deoxyribose-1-phosphate (EC 2.4.2.1)
   no enzyme is linked to this step in the database
4. 5-phosphoribosyl 1-pyrophosphate + adenine => AMP + diphosphate (EC 2.4.2.7)
   enzyme: orotate phosphoribosyltransferase, encoded by LOC_Os07g30150.1 (LOC_OS07G30150.1)
   enzyme: adenine phosphoribosyltransferase, encoded by LOC_Os04g42520.1 (LOC_OS04G42520.1), LOC_Os02g40010.1 (LOC_OS02G40010.1), LOC_Os05g38170.1 (LOC_OS05G38170.1), LOC_Os12g39860.1 (LOC_OS12G39860.1), LOC_Os12g40130.1 (LOC_OS12G40130.1)
   follows step 5
5. AMP + H2O => D-ribose-5-phosphate + adenine (EC 3.2.2.4)
   no enzyme is linked to this step in the database
6. ribose-1-phosphate + adenine => adenosine + phosphate (EC 2.4.2.-)
   no enzyme is linked to this step in the database
7. H2O + adenosine => ammonia + inosine (EC 3.5.4.4)
   enzyme: RNA binding protein, putative, expressed, encoded by LOC_Os04g58690.1 (LOC_OS04G58690.1)
   enzyme: adenosine deaminase, encoded by LOC_Os07g46630.1 (LOC_OS07G46630.1), LOC_Os05g28180.1 (LOC_OS05G28180.1)
8. inosine + phosphate => ribose-1-phosphate + hypoxanthine (EC 2.4.2.-)
   no enzyme is linked to this step in the database
   follows step 1
9. hypoxanthine + H2O => 2 H+ + xanthine
   no enzyme is linked to this step in the database
10. xanthine + NAD+ + H2O => urate + NADH + H+ (EC 1.17.1.4)
   enzyme: xanthine dehydrogenase, encoded by LOC_Os03g31550.1 (LOC_OS03G31550.1)
11. 5-phosphoribosyl 1-pyrophosphate + hypoxanthine => inosine-5'-phosphate + diphosphate
   no enzyme is linked to this step in the database
   follows step 8
12. inosine + ATP => inosine-5'-phosphate + ADP (EC 2.7.1.73)
   no enzyme is linked to this step in the database
   follows step 7

Genes (10): LOC_Os07g46630.1, LOC_Os05g28180.1, LOC_Os07g30150.1, LOC_Os04g42520.1, LOC_Os02g40010.1, LOC_Os05g38170.1, LOC_Os12g39860.1, LOC_Os12g40130.1, LOC_Os04g58690.1, LOC_Os03g31550.1

This is the pathway salvage pathways of adenine, hypoxanthine, and their nucleosides

Identifier: SALVADEHYPOX-PWY
Synonyms: purine ribonucleotide/ribonucleoside metabolism
Pathway class: Purine Nucleotide Biosynthesis
Linked pathways: inosine-5'-phosphate -> purine nucleotides de novo biosynthesis I
Expected taxonomic range: Archaea; Eukaryota; Bacteria
Evidence: computational
